A KEGG organism pathway
Organism: Thioalkalivibrio versutus (Prokaryotes > Bacteria > other Gammaproteobacteria > Thioalkalivibrio)
Genes are placed on KEGG's reference pathway by orthology. The organism may not use every step.

[Reaction sequence 1]
1. L-Glutamate => L-Glutamyl-tRNA(Glu). tRNA(Glu) + L-Glutamate + ATP <=> L-Glutamyl-tRNA(Glu) + Diphosphate + AMP (R05578, EC 6.1.1.17). Catalysed by glutamyl-tRNA synthetase: TVD_04790.
2. L-Glutamyl-tRNA(Glu) => (S)-4-Amino-5-oxopentanoate. L-Glutamyl-tRNA(Glu) + NADPH + H+ <=> (S)-4-Amino-5-oxopentanoate + tRNA(Glu) + NADP+ (R04109, EC 1.2.1.70). Catalysed by glutamyl-tRNA reductase: TVD_12105.
3. (S)-4-Amino-5-oxopentanoate => 5-Aminolevulinate. 5-Aminolevulinate <=> (S)-4-Amino-5-oxopentanoate (R02272, EC 5.4.3.8). Catalysed by glutamate-1-semialdehyde 2,1-aminomutase: TVD_11980.
4. 5-Aminolevulinate => Porphobilinogen. 2 5-Aminolevulinate <=> Porphobilinogen + 2 H2O (R00036, EC 4.2.1.24). Catalysed by porphobilinogen synthase: TVD_01245.
5. Porphobilinogen => Hydroxymethylbilane. 4 Porphobilinogen + H2O <=> Hydroxymethylbilane + 4 Ammonia (R00084, EC 2.5.1.61). Catalysed by hydroxymethylbilane synthase: TVD_13435.
6. Hydroxymethylbilane => Uroporphyrinogen III. Hydroxymethylbilane <=> Uroporphyrinogen III + H2O (R03165, EC 4.2.1.75). Catalysed by uroporphyrinogen-III synthase: TVD_03440, TVD_13440.
7. Uroporphyrinogen III => Coproporphyrinogen III. Uroporphyrinogen III <=> Coproporphyrinogen III + 4 CO2 (R03197, EC 4.1.1.37). Catalysed by uroporphyrinogen decarboxylase: hemE (TVD_01790).
8. Coproporphyrinogen III => Protoporphyrinogen IX. Coproporphyrinogen III + Oxygen <=> Protoporphyrinogen IX + 2 CO2 + 2 H2O (R03220, EC 1.3.3.3). Catalysed by coproporphyrinogen III oxidase: TVD_01250. Alternatively: Coproporphyrinogen III + 2 S-Adenosyl-L-methionine <=> Protoporphyrinogen IX + 2 CO2 + 2 L-Methionine + 2 5'-Deoxyadenosine (R06895, EC 1.3.98.3). Catalysed by oxygen-independent coproporphyrinogen III oxidase: TVD_07355.
9. Protoporphyrinogen IX => Protoporphyrin. Protoporphyrinogen IX + 3 Acceptor <=> Protoporphyrin + 3 Reduced acceptor (R12605, EC 1.3.99.-). Catalysed by protoporphyrinogen IX oxidase: TVD_11945.
10. Protoporphyrin => Heme. Protoporphyrin + Fe2+ <=> Heme + 2 H+ (R00310, EC 4.98.1.1). Catalysed by protoporphyrin/coproporphyrin ferrochelatase: hemH (TVD_01625).

[Reaction sequence 2]
1. Cob(II)yrinate a,c diamide => Adenosyl cobyrinate a,c diamide. 2 ATP + 2 Cob(II)yrinate a,c diamide + [Reduced NADPH---hemoprotein reductase] <=> 2 Triphosphate + 2 Adenosyl cobyrinate a,c diamide + [Oxidized NADPH---hemoprotein reductase] (R12184, EC 2.5.1.17). Catalysed by cob(I)alamin adenosyltransferase: TVD_04675; cob(I)alamin adenosyltransferase: TVD_04695.
2. Adenosyl cobyrinate a,c diamide => Adenosyl cobyrinate hexaamide. Adenosyl cobyrinate a,c diamide + 4 L-Glutamine + 4 ATP + 4 H2O <=> Adenosyl cobyrinate hexaamide + 4 L-Glutamate + 4 Orthophosphate + 4 ADP (R05225, EC 6.3.5.10). Catalysed by adenosylcobyric acid synthase: TVD_07085.
3. Adenosyl cobyrinate hexaamide => Adenosyl cobinamide. ATP + Adenosyl cobyrinate hexaamide + (R)-1-Aminopropan-2-ol <=> ADP + Orthophosphate + Adenosyl cobinamide (R07302, EC 6.3.1.10). Catalysed by cobalamin biosynthesis protein CobC: TVD_07090; adenosylcobinamide-phosphate synthase: TVD_07095.
4. Adenosyl cobinamide => Adenosyl cobinamide phosphate. Adenosyl cobinamide + ATP <=> Adenosyl cobinamide phosphate + ADP (R05221, EC 2.7.1.156). Catalysed by adenosylcobinamide kinase / adenosylcobinamide-phosphate guanylyltransferase: TVD_07080. Alternatively: Adenosyl cobinamide + GTP <=> Adenosyl cobinamide phosphate + GDP (R06558, EC 2.7.1.156). Catalysed by adenosylcobinamide kinase / adenosylcobinamide-phosphate guanylyltransferase: TVD_07080.
Alternative to steps 3-4: Adenosyl cobyrinate hexaamide => Adenosyl cobinamide phosphate. Adenosyl cobyrinate hexaamide + D-1-Aminopropan-2-ol O-phosphate + ATP <=> Adenosyl cobinamide phosphate + ADP + Orthophosphate (R06529, EC 6.3.1.10). Catalysed by cobalamin biosynthesis protein CobC: TVD_07090; adenosylcobinamide-phosphate synthase: TVD_07095.
5. Adenosyl cobinamide phosphate => Adenosine-GDP-cobinamide. Adenosyl cobinamide phosphate + GTP <=> Adenosine-GDP-cobinamide + Diphosphate (R05222, EC 2.7.7.62). Catalysed by adenosylcobinamide kinase / adenosylcobinamide-phosphate guanylyltransferase: TVD_07080.
6. New starting compound: Dimethylbenzimidazole => N1-(5-Phospho-alpha-D-ribosyl)-5,6-dimethylbenzimidazole. Nicotinate D-ribonucleotide + Dimethylbenzimidazole <=> Nicotinate + N1-(5-Phospho-alpha-D-ribosyl)-5,6-dimethylbenzimidazole + H+ (R04148, EC 2.4.2.21). Catalysed by nicotinate-nucleotide--dimethylbenzimidazole phosphoribosyltransferase: TVD_07075.
7. N1-(5-Phospho-alpha-D-ribosyl)-5,6-dimethylbenzimidazole => alpha-Ribazole. N1-(5-Phospho-alpha-D-ribosyl)-5,6-dimethylbenzimidazole + H2O <=> alpha-Ribazole + Orthophosphate (R04594, EC 3.1.3.73). Catalysed by alpha-ribazole phosphatase: TVD_01185, TVD_07070.
8. Adenosine-GDP-cobinamide + alpha-Ribazole => Cobamide coenzyme. Cobamide coenzyme + GMP <=> Adenosine-GDP-cobinamide + alpha-Ribazole (R05223, EC 2.7.8.26). Catalysed by adenosylcobinamide-GDP ribazoletransferase: TVD_07065.

[Reaction sequence 3]
1. L-Glutamyl-tRNA(Glu) => (S)-4-Amino-5-oxopentanoate. Reaction R04109 (TVD_12105), as in step 2 of reaction sequence 1.
2. (S)-4-Amino-5-oxopentanoate => 5-Aminolevulinate. Reaction R02272 (TVD_11980), as in step 3 of reaction sequence 1.
3. 5-Aminolevulinate => Porphobilinogen. Reaction R00036 (TVD_01245), as in step 4 of reaction sequence 1.
4. Porphobilinogen => Hydroxymethylbilane. Reaction R00084 (TVD_13435), as in step 5 of reaction sequence 1.
5. Hydroxymethylbilane => Uroporphyrinogen III. Reaction R03165 (TVD_03440, TVD_13440), as in step 6 of reaction sequence 1.
6. Uroporphyrinogen III => Precorrin 2. 2 S-Adenosyl-L-methionine + Uroporphyrinogen III <=> 2 S-Adenosyl-L-homocysteine + Precorrin 2 (R03194, EC 2.1.1.107). Catalysed by uroporphyrin-III C-methyltransferase / precorrin-2 dehydrogenase / sirohydrochlorin ferrochelatase: TVD_03435, TVD_04705.
7. Precorrin 2 => Sirohydrochlorin. Precorrin 2 + NAD+ <=> Sirohydrochlorin + NADH + H+ (R03947, EC 1.3.1.76). Catalysed by uroporphyrin-III C-methyltransferase / precorrin-2 dehydrogenase / sirohydrochlorin ferrochelatase: TVD_03435, TVD_04705.
8. Sirohydrochlorin => Siroheme. Siroheme + 2 H+ <=> Fe2+ + Sirohydrochlorin (R02864, EC 4.99.1.4). Catalysed by uroporphyrin-III C-methyltransferase / precorrin-2 dehydrogenase / sirohydrochlorin ferrochelatase: TVD_03435, TVD_04705.

[Reaction sequence 4 (genes listed for only part of it)]
1. Uroporphyrinogen III => Precorrin 2. Reaction R03194 (TVD_03435, TVD_04705), as in step 6 of reaction sequence 3.
2. Precorrin 2 => Sirohydrochlorin. Reaction R03947 (TVD_03435, TVD_04705), as in step 7 of reaction sequence 3.
3. Sirohydrochlorin => Cobalt-sirohydrochlorin. Reaction R05807. No gene is listed for this step.
4. Cobalt-sirohydrochlorin => Cobalt-factor III. Cobalt-sirohydrochlorin + S-Adenosyl-L-methionine <=> Cobalt-factor III + S-Adenosyl-L-homocysteine (R05808, EC 2.1.1.151). Catalysed by precorrin-2/cobalt-factor-2 C20-methyltransferase: TVD_04735.
5. Cobalt-factor III => Cobalt-precorrin 4. S-Adenosyl-L-methionine + Cobalt-factor III + Reduced acceptor <=> S-Adenosyl-L-homocysteine + Cobalt-precorrin 4 + Acceptor (R11580, EC 2.1.1.272). Catalysed by precorrin-3B C17-methyltransferase / cobalt-factor III methyltransferase: TVD_04740.
6. Cobalt-precorrin 4 => Cobalt-precorrin 5A. Cobalt-precorrin 4 + S-Adenosyl-L-methionine <=> Cobalt-precorrin 5A + S-Adenosyl-L-homocysteine (R05810, EC 2.1.1.271). Catalysed by precorrin-4/cobalt-precorrin-4 C11-methyltransferase: TVD_04760.
7. Cobalt-precorrin 5A => Cobalt-precorrin 5B. Cobalt-precorrin 5A + H2O <=> Cobalt-precorrin 5B + Acetaldehyde (R07772, EC 3.7.1.12). Catalysed by cobalt-precorrin 5A hydrolase: TVD_04755.
8. Cobalt-precorrin 5B => Cobalt-precorrin 6. Cobalt-precorrin 5B + S-Adenosyl-L-methionine <=> Cobalt-precorrin 6 + S-Adenosyl-L-homocysteine (R07773, EC 2.1.1.195). Catalysed by cobalt-precorrin-5B (C1)-methyltransferase: TVD_04710.
9. Cobalt-precorrin 6 => Cobalt-dihydro-precorrin 6. Cobalt-precorrin 6 + NADH + H+ <=> Cobalt-dihydro-precorrin 6 + NAD+ (R05812, EC 1.3.1.106). Catalysed by precorrin-6A/cobalt-precorrin-6A reductase: TVD_04745.
10. Cobalt-dihydro-precorrin 6 => Cobalt-precorrin 7. Cobalt-dihydro-precorrin 6 + S-Adenosyl-L-methionine <=> Cobalt-precorrin 7 + S-Adenosyl-L-homocysteine + CO2 (R07774, EC 2.1.1.196). Catalysed by precorrin-6B C5,15-methyltransferase / cobalt-precorrin-6B C5,C15-methyltransferase: TVD_04750.
11. Cobalt-precorrin 7 => Cobalt-precorrin 8. Cobalt-precorrin 7 + S-Adenosyl-L-methionine <=> Cobalt-precorrin 8 + S-Adenosyl-L-homocysteine (R07775, EC 2.1.1.289). Catalysed by precorrin-6B C5,15-methyltransferase / cobalt-precorrin-6B C5,C15-methyltransferase: TVD_04750.
12. Cobalt-precorrin 8 <=> Cobyrinate (R05814, EC 5.4.99.60). Catalysed by precorrin-8X/cobalt-precorrin-8 methylmutase: cobH (TVD_04730).
13. Cobyrinate => Cob(II)yrinate a,c diamide. Cobyrinate + 2 L-Glutamine + 2 ATP + 2 H2O <=> Cob(II)yrinate a,c diamide + 2 L-Glutamate + 2 ADP + 2 Orthophosphate (R05815, EC 6.3.5.11). Catalysed by cobyrinic acid a,c-diamide synthase: TVD_04700.

[Reaction sequence 5 (genes listed for only part of it)]
1. Uroporphyrinogen III => Precorrin 2. Reaction R03194 (TVD_03435, TVD_04705), as in step 6 of reaction sequence 3.
2. Precorrin 2 => Precorrin 3A. S-Adenosyl-L-methionine + Precorrin 2 <=> S-Adenosyl-L-homocysteine + Precorrin 3A + H+ (R03948, EC 2.1.1.130). Catalysed by precorrin-2/cobalt-factor-2 C20-methyltransferase: TVD_04735.
3. Precorrin 3A => Precorrin 3B. Precorrin 3A + Oxygen + NADH + H+ <=> Precorrin 3B + NAD+ + H2O (R05217, EC 1.14.13.83). Catalysed by precorrin-3B synthase: TVD_04725.
4. Precorrin 3B => Precorrin 4. S-Adenosyl-L-methionine + Precorrin 3B <=> S-Adenosyl-L-homocysteine + Precorrin 4 (R05180, EC 2.1.1.131). Catalysed by precorrin-3B C17-methyltransferase / cobalt-factor III methyltransferase: TVD_04740.
5. Precorrin 4 => Precorrin 5. S-Adenosyl-L-methionine + Precorrin 4 <=> S-Adenosyl-L-homocysteine + Precorrin 5 (R05181, EC 2.1.1.133). Catalysed by precorrin-4/cobalt-precorrin-4 C11-methyltransferase: TVD_04760.
6. Precorrin 5 => Precorrin 6X. Reaction R05219. No gene is listed for this step.
7. Precorrin 6X => Precorrin 6Y. Precorrin 6Y + NADP+ <=> Precorrin 6X + NADPH + H+ (R05150, EC 1.3.1.54). Catalysed by precorrin-6A/cobalt-precorrin-6A reductase: TVD_04745.
8. Precorrin 6Y => Precorrin 8X. 2 S-Adenosyl-L-methionine + Precorrin 6Y <=> 2 S-Adenosyl-L-homocysteine + Precorrin 8X + CO2 (R05149, EC 2.1.1.132). Catalysed by precorrin-6B C5,15-methyltransferase / cobalt-precorrin-6B C5,C15-methyltransferase: TVD_04750.
9. Precorrin 8X <=> Hydrogenobyrinate (R05177, EC 5.4.99.61). Catalysed by precorrin-8X/cobalt-precorrin-8 methylmutase: cobH.
10. Hydrogenobyrinate => Hydrogenobyrinate a,c diamide. Hydrogenobyrinate + 2 L-Glutamine + 2 ATP + 2 H2O <=> Hydrogenobyrinate a,c diamide + 2 Orthophosphate + 2 L-Glutamate + 2 ADP (R05224, EC 6.3.5.9). Catalysed by cobyrinic acid a,c-diamide synthase: TVD_04700.
11. Hydrogenobyrinate a,c diamide => Cob(II)yrinate a,c diamide. Hydrogenobyrinate a,c diamide + Cobalt ion + ATP + H2O <=> Cob(II)yrinate a,c diamide + Orthophosphate + ADP + H+ (R05227, EC 6.6.1.2). Catalysed by cobaltochelatase CobN: TVD_04680.

[Further reactions]
Coproporphyrin III => Fe-coproporphyrin III. Fe-coproporphyrin III + 2 H+ <=> Coproporphyrin III + Fe2+ (R11329, EC 4.99.1.9). Catalysed by protoporphyrin/coproporphyrin ferrochelatase: hemH.
Cob(I)yrinate a,c diamide => Adenosyl cobyrinate a,c diamide. Cob(I)yrinate a,c diamide + ATP <=> Adenosyl cobyrinate a,c diamide + Triphosphate (R05220, EC 2.5.1.17). Catalysed by cob(I)alamin adenosyltransferase: TVD_04675; cob(I)alamin adenosyltransferase: TVD_04695.
Uroporphyrinogen I => Coproporphyrinogen I. Uroporphyrinogen I <=> Coproporphyrinogen I + 4 CO2 (R04972, EC 4.1.1.37). Catalysed by uroporphyrinogen decarboxylase: hemE.
Fe2+ => Fe3+. Oxygen + 4 Fe2+ + 4 H+ <=> 4 Fe3+ + 2 H2O (R00078, EC 1.16.3.1). Catalysed by bacterioferritin: TVD_09440.
Cob(I)alamin => Cobamide coenzyme. ATP + Cob(I)alamin <=> Triphosphate + Cobamide coenzyme (R01492, EC 2.5.1.17). Catalysed by cob(I)alamin adenosyltransferase: TVD_04675; cob(I)alamin adenosyltransferase: TVD_04695.
Cobinamide => Adenosyl cobinamide. ATP + Cobinamide <=> Triphosphate + Adenosyl cobinamide (R07268, EC 2.5.1.17). Catalysed by cob(I)alamin adenosyltransferase: TVD_04675; cob(I)alamin adenosyltransferase: TVD_04695.

[Compounds on the reference map, across all species]
L-Glutamate; Heme; Glycine; L-Threonine; Cobamide coenzyme; 5-Aminolevulinate; Bilirubin; Biliverdin; Cytochrome c; Cob(II)alamin; Siroheme; Cob(I)alamin; Porphobilinogen; Aquacob(III)alamin; Hydroxymethylbilane; Uroporphyrinogen III; Protoporphyrinogen IX; Hemoglobin; Chlorophyllide; Protoporphyrin; Precorrin 2; Uroporphyrin III; 4,5-Dioxopentanoate; Cyanocobalamin; Protochlorophyllide; L-Glutamyl-tRNA(Glu); Transferrin[Fe(II)]2; Dimethylbenzimidazole; Transferrin[Fe(III)]2; (R)-1-Aminopropan-2-ol; Coproporphyrinogen III; Aminoimidazole ribotide; Magnesium protoporphyrin; (S)-4-Amino-5-oxopentanoate; D-1-Aminopropan-2-ol O-phosphate; Magnesium protoporphyrin monomethyl ester; N1-(5-Phospho-alpha-D-ribosyl)-5,6-dimethylbenzimidazole; Chlorophyll a; Chlorophyll b; Uroporphyrinogen I; Uroporphyrin I; Coproporphyrinogen I; Coproporphyrin I; Coproporphyrin III; Precorrin 3A; Cobyrinate; Cobinamide; alpha-Ribazole; Coenzyme F430; Sirohydrochlorin; Apoferritin; Apotransferrin; Oxyhemoglobin; Myoglobin; Cytochrome a; Catalase; Peroxidase; (3Z)-Phycocyanobilin; Bilirubin beta-diglucuronide; L-Urobilinogen; I-Urobilinogen; D-Urobilinogen; L-Urobilin; Urobilin; D-Urobilin; Pheophytin a; Bacteriopheophytin; (3Z)-Phycoerythrobilin; (3Z)-Phytochromobilin; Precorrin 6Y; Precorrin 6X; Hydrogenobyrinate; Precorrin 3B; Precorrin 4; Precorrin 8X; Precorrin 5; Hydrogenobyrinate a,c diamide; Cob(II)yrinate a,c diamide; Cob(I)yrinate a,c diamide; Adenosyl cobyrinate a,c diamide; Adenosyl cobyrinate hexaamide; Adenosyl cobinamide; Adenosyl cobinamide phosphate; Adenosine-GDP-cobinamide; Bacteriochlorophyll a; Bacteriochlorophyll b; Cobalt-sirohydrochlorin; Cobalt-precorrin 4; Cobalt-precorrin 6; Cobalt-dihydro-precorrin 6; Cobalt-precorrin 8; 15,16-Dihydrobiliverdin; 13(1)-Hydroxy-magnesium-protoporphyrin IX 13-monomethyl ester; 13(1)-Oxo-magnesium-protoporphyrin IX 13-monomethyl ester; Divinylprotochlorophyllide; Divinyl chlorophyllide a; Divinylchlorophyll a; Zn-Bacteriochlorophyll a; L-Threonine O-3-phosphate; Fe2+; Fe3+; Heme A; Heme O; Cobalt-precorrin 5A; Cobalt-precorrin 5B; Cobalt-precorrin 7; 7(1)-Hydroxychlorophyllide a; Chlorophyllide b; Cobalt-factor III; Pheophorbide a; Red chlorophyll catabolite; Pyropheophorbide a; Primary fluorescent chlorophyll catabolite; 7(1)-Hydroxychlorophyll a; 3-Vinylbacteriochlorophyllide a; 3-Hydroxyethylbacteriochlorophyllide a; 3-Hydroxyethylchlorophyllide a; Bacteriochlorophyllide a; Bacteriochlorophyllide b; 8-Ethyl-12-methyl-3-vinylbacteriochlorophyllide d; Bacteriochlorophyllide d; Bacteriochlorophyllide c; Bacteriochlorophyll d; Bacteriochlorophyll c; Ferritin; 5-Oxo-delta-bilirubin; Geranylgeranyl bacteriochlorophyllide a; Fe-coproporphyrin III; 8,12-Diethyl-3-vinylbacteriochlorophyllide d; 12-Ethyl-8-propyl-3-vinylbacteriochlorophyllide d; 12-Ethyl-8-isobutyl-3-vinylbacteriochlorophyllide d; 8-Ethyl-12-methylbacteriochlorophyllide d; 8,12-Diethylbacteriochlorophyllide d; 12-Ethyl-8-propylbacteriochlorophyllide d; 12-Ethyl-8-isobutylbacteriochlorophyllide d; Geranylgeranyl bacteriochlorophyllide b; Nickel-sirohydrochlorin; Nickel-sirohydrochlorin a,c-diamide; 15,17(3)-Seco-F430-17(3)-acid; Bacteriochlorophyllide e; Biliverdin-IX-delta; Biliverdin-IX-beta; 5-Hydroxybenzimidazole; 12,18-Didecarboxysiroheme; Dihydro-heme d1; Heme d1; 5-Methoxybenzimidazole; 5-Methoxy-6-methylbenzimidazole

This pathway is Porphyrin metabolism - Thioalkalivibrio versutus.
KEGG pathway tvr00860
Class: Metabolism > Metabolism of cofactors and vitamins

Porphyrins are a group of chemical compounds with the backbone ring structure consisting of four linked pyrrole units. Metal complexes of porphyrins, as well as those of corrinoids with the one-carbon shorter ring structure, play important biological roles. They include iron-containing heme, magnesium-containing chlorophyll, nickel-containing coenzyme F430 and cobalt-containing cobamide (such as vitamin B12 coenzyme) as shown in this map.

[Modules complete in this genome]
Heme biosynthesis, plants and bacteria, glutamate => heme (M00121)
Cobalamin biosynthesis, cobyrinate a,c-diamide => cobalamin (M00122)
Siroheme biosynthesis, glutamyl-tRNA => siroheme (M00846)

[Related pathways]
Purine metabolism; Alanine, aspartate and glutamate metabolism; Glycine, serine and threonine metabolism; Riboflavin metabolism
